Chromatin organisation > post-translational histone modification > histone acetylation > NuA4 histone acetyltransferase complex
Oryza brachyantha, MapMan bin assignment (PLAZA 5.0)

Identifier: 12.3.1.1
Parent bin: Chromatin organisation > post-translational histone modification > histone acetylation
Child terms with annotated genes: Chromatin organisation > post-translational histone modification > histone acetylation > NuA4 histone acetyltransferase complex > Piccolo module (6); Chromatin organisation > post-translational histone modification > histone acetylation > NuA4 histone acetyltransferase complex > assembly platform (3); Chromatin organisation > post-translational histone modification > histone acetylation > NuA4 histone acetyltransferase complex > TINTIN module (2); Chromatin organisation > post-translational histone modification > histone acetylation > NuA4 histone acetyltransferase complex > helicase component RVB (3); Chromatin organisation > post-translational histone modification > histone acetylation > NuA4 histone acetyltransferase complex > module shared with NuA4/SWR1 complexes (3)

Chromatin organisation > post-translational histone modification > histone acetylation > NuA4 histone acetyltransferase complex > Piccolo module (6):
LOC102699757 LOC102712925 LOC102717603 OB02G36710 OB07G28490 OB09G12390

Chromatin organisation > post-translational histone modification > histone acetylation > NuA4 histone acetyltransferase complex > assembly platform (3):
LOC102700433 LOC102709101 LOC102716260

Chromatin organisation > post-translational histone modification > histone acetylation > NuA4 histone acetyltransferase complex > TINTIN module (2):
LOC102702848, OB04G10110

Chromatin organisation > post-translational histone modification > histone acetylation > NuA4 histone acetyltransferase complex > helicase component RVB (3):
- LOC102716145 (ruvB-like 2)
- OB09G15850
- LOC102705089 (ruvB-like protein 1)

Chromatin organisation > post-translational histone modification > histone acetylation > NuA4 histone acetyltransferase complex > module shared with NuA4/SWR1 complexes (3):
LOC102702939, OB06G12230, LOC102708639
